Organism: Halovulum marinum. Proteins placed by automatic annotation (unreviewed entries).

Other members. Genes: GE300_16950 (A0A6L5Z3U9)

Pathway: Calvin cycle (carbohydrate biosynthesis) in Halovulum marinum.
